Base-Excision Repair, AP Site Formation

Organism: Caenorhabditis elegans
Source: Reactome R-CEL-73929; GO: base-excision repair, AP site formation (GO:0006285)

Inferred computationally, by protein orthology, from the curated human pathway; names of forms and residue numbers follow that pathway's proteins.

PMID: 10583946, 11937636

Parent pathway: Base Excision Repair
Child pathways:
- Depyrimidination

Genes (sub-pathways included) (1): nth-1